MapMan bin: Carbohydrate metabolism > nucleotide sugar biosynthesis > UDP-N-acetylglucosamine biosynthesis
Species: Anthoceros agrestis
Database: MapMan bin assignment (PLAZA 5.0)
Identifier: 3.13.9
Parent bin: Carbohydrate metabolism > nucleotide sugar biosynthesis
Child terms with annotated genes: Carbohydrate metabolism > nucleotide sugar biosynthesis > UDP-N-acetylglucosamine biosynthesis > de novo biosynthesis (7); Carbohydrate metabolism > nucleotide sugar biosynthesis > UDP-N-acetylglucosamine biosynthesis > salvage biosynthesis (1)

Carbohydrate metabolism > nucleotide sugar biosynthesis > UDP-N-acetylglucosamine biosynthesis > de novo biosynthesis (7):
AagrBONN_evm.TU.Sc2ySwM_228.1844, AagrBONN_evm.TU.Sc2ySwM_340.50, AagrBONN_evm.TU.Sc2ySwM_344.1788, AagrBONN_evm.TU.Sc2ySwM_344.341, AagrBONN_evm.TU.Sc2ySwM_362.1916, AagrBONN_evm.TU.Sc2ySwM_362.2223, AagrBONN_evm.TU.Sc2ySwM_362.507

Carbohydrate metabolism > nucleotide sugar biosynthesis > UDP-N-acetylglucosamine biosynthesis > salvage biosynthesis (1):
- AagrBONN_evm.TU.Sc2ySwM_117.2193
